Cholesterol metabolism in Drosophila melanogaster

Class: Steroid metabolism. Proteins placed by automatic annotation (unreviewed entries).

Member: adrenodoxin-NADP(+) reductase (EC 1.18.1.6). Genes: dare-RA (C4IY01), dare (CG12390, Q8IGW0)
  2 reduced [adrenodoxin] + NADP(+) + H(+) = 2 oxidized [adrenodoxin] + NADPH [RHEA:42312]
